A KEGG organism pathway
Organism: Basilea psittacipulmonis (Prokaryotes > Bacteria > Betaproteobacteria > Basilea)
Projected from a reference pathway through KEGG orthologs, so not all of it need apply to this organism.

[Reaction sequence 1 (genes listed for only part of it)]
(1) Chorismate <=> 4-Hydroxybenzoate. Reaction R01302. No gene is listed for this step.
(2) 4-Hydroxybenzoate + all-trans-Polyprenyl diphosphate => 4-Hydroxy-3-polyprenylbenzoate. all-trans-Polyprenyl diphosphate + 4-Hydroxybenzoate <=> 4-Hydroxy-3-polyprenylbenzoate + Diphosphate (R05000, EC 2.5.1.39). Catalysed by 4-hydroxybenzoate polyprenyltransferase: IX83_08650.
(3) 4-Hydroxy-3-polyprenylbenzoate => 2-Polyprenylphenol. 2-Polyprenylphenol + CO2 <=> 4-Hydroxy-3-polyprenylbenzoate (R04985, EC 4.1.1.98). Catalysed by 4-hydroxy-3-polyprenylbenzoate decarboxylase: IX83_01815; flavin prenyltransferase: IX83_00895.
(4) 2-Polyprenylphenol => 2-Polyprenyl-6-hydroxyphenol. 2-Polyprenylphenol + NADPH + H+ + Oxygen <=> 2-Polyprenyl-6-hydroxyphenol + NADP+ + H2O (R08768, EC 1.14.13.240). Catalysed by 2-polyprenylphenol 6-hydroxylase: IX83_01170.
(5) 2-Polyprenyl-6-hydroxyphenol => 2-Polyprenyl-6-methoxyphenol. 2-Polyprenyl-6-hydroxyphenol + S-Adenosyl-L-methionine <=> 2-Polyprenyl-6-methoxyphenol + S-Adenosyl-L-homocysteine (R08769, EC 2.1.1.222). Catalysed by 2-polyprenyl-6-hydroxyphenyl methylase / 3-demethylubiquinone-9 3-methyltransferase: IX83_05980.
(6) 2-Polyprenyl-6-methoxyphenol => 2-Methoxy-6-all-trans-polyprenyl-1,4-benzoquinol. 2-Polyprenyl-6-methoxyphenol + Oxygen <=> 2-Methoxy-6-all-trans-polyprenyl-1,4-benzoquinol + H2O (R12658, EC 1.14.13.-). Catalysed by 2-octaprenyl-6-methoxyphenol hydroxylase: IX83_06905.
(7) 2-Methoxy-6-all-trans-polyprenyl-1,4-benzoquinol => 5-Methoxy-2-methyl-3-(all-trans-polyprenyl)benzene-1,4-diol. S-Adenosyl-L-methionine + 2-Methoxy-6-all-trans-polyprenyl-1,4-benzoquinol <=> S-Adenosyl-L-homocysteine + 5-Methoxy-2-methyl-3-(all-trans-polyprenyl)benzene-1,4-diol (R09737, EC 2.1.1.201). Catalysed by demethylmenaquinone methyltransferase / 2-methoxy-6-polyprenyl-1,4-benzoquinol methylase: IX83_01295.
(8) 5-Methoxy-2-methyl-3-(all-trans-polyprenyl)benzene-1,4-diol => 3-Demethylubiquinol. 5-Methoxy-2-methyl-3-(all-trans-polyprenyl)benzene-1,4-diol + Reduced acceptor + Oxygen <=> 3-Demethylubiquinol + Acceptor + H2O (R12067, EC 1.14.99.60). Catalysed by 3-demethoxyubiquinol 3-hydroxylase: IX83_03335.
(9) 3-Demethylubiquinol => Ubiquinol. S-Adenosyl-L-methionine + 3-Demethylubiquinol <=> S-Adenosyl-L-homocysteine + Ubiquinol (R12657, EC 2.1.1.64). Catalysed by 2-polyprenyl-6-hydroxyphenyl methylase / 3-demethylubiquinone-9 3-methyltransferase: IX83_05980.

[Further reactions]
- Demethylmenaquinol => Menaquinol. Demethylmenaquinol + S-Adenosyl-L-methionine <=> Menaquinol + S-Adenosyl-L-homocysteine (R09736, EC 2.1.1.163). Catalysed by demethylmenaquinone methyltransferase / 2-methoxy-6-polyprenyl-1,4-benzoquinol methylase: IX83_01295.
- Links 2-Polyprenyl-3-methyl-6-methoxy-1,4-benzoquinone and 2-Polyprenyl-3-methyl-5-hydroxy-6-methoxy-1,4-benzoquinone. 2-Polyprenyl-3-methyl-6-methoxy-1,4-benzoquinone + Reduced acceptor + Oxygen <=> 2-Polyprenyl-3-methyl-5-hydroxy-6-methoxy-1,4-benzoquinone + Acceptor + H2O (R08775, EC 1.14.13.-). Catalysed by 3-demethoxyubiquinol 3-hydroxylase: IX83_03335.
- 2-Polyprenyl-6-methoxyphenol + Oxygen <=> 2-Polyprenyl-6-methoxy-1,4-benzoquinone + H2O (R08773, EC 1.14.13.-). Catalysed by 2-octaprenyl-6-methoxyphenol hydroxylase: IX83_06905.
- 2-Polyprenyl-6-methoxy-1,4-benzoquinone + S-Adenosyl-L-methionine <=> 2-Polyprenyl-3-methyl-6-methoxy-1,4-benzoquinone + S-Adenosyl-L-homocysteine (R08774). Catalysed by demethylmenaquinone methyltransferase / 2-methoxy-6-polyprenyl-1,4-benzoquinol methylase: IX83_01295.

Name of this pathway: Ubiquinone and other terpenoid-quinone biosynthesis - Basilea psittacipulmonis
KEGG pathway bpsi00130
Class: Metabolism > Metabolism of cofactors and vitamins
